Pathway: Valine, leucine and isoleucine biosynthesis - Onychostoma macrolepis
KEGG pathway omc00290
Organism: Onychostoma macrolepis (Eukaryotes > Animals > Fishes > Cypriniformes)
The steps and any description are KEGG's general ones. This genome's genes are matched to them by orthology.
Class: Metabolism > Amino acid metabolism

## Reactions
3-Methyl-2-oxobutanoic acid => L-Valine. L-Valine + 2-Oxoglutarate <=> 3-Methyl-2-oxobutanoic acid + L-Glutamate (R01214, EC 2.6.1.42). Catalysed by branched-chain amino acid aminotransferase: bcat2 (131535988), bcat1 (131539273).
(S)-3-Methyl-2-oxopentanoic acid => L-Isoleucine. L-Isoleucine + 2-Oxoglutarate <=> (S)-3-Methyl-2-oxopentanoic acid + L-Glutamate (R02199, EC 2.6.1.42). Catalysed by branched-chain amino acid aminotransferase: bcat2, bcat1.
L-Threonine => 2-Oxobutanoate. L-Threonine <=> 2-Oxobutanoate + Ammonia (R00996, EC 4.3.1.19). Catalysed by threonine dehydratase: 131551791; L-serine/L-threonine ammonia-lyase: sdsl (131522960).
L-Leucine <=> 4-Methyl-2-oxopentanoate. L-Leucine + 2-Oxoglutarate <=> 4-Methyl-2-oxopentanoate + L-Glutamate (R01090, EC 2.6.1.42). Catalysed by branched-chain amino acid aminotransferase: bcat2, bcat1.

## Compounds on the reference map, across all species
Pyruvate; Acetyl-CoA; 2-Oxobutanoate; L-Leucine; 3-Methyl-2-oxobutanoic acid; L-Valine; L-Threonine; 4-Methyl-2-oxopentanoate; L-Isoleucine; (S)-3-Methyl-2-oxopentanoic acid; 2-Methylmaleate; alpha-Isopropylmalate; (R)-2-Methylmalate; 2-Isopropylmaleate; 3-Hydroxy-3-methyl-2-oxobutanoic acid; (2S)-2-Isopropyl-3-oxosuccinate; (R)-2,3-Dihydroxy-3-methylbutanoate; (2R,3S)-3-Isopropylmalate; (S)-2-Aceto-2-hydroxybutanoate; (R)-2,3-Dihydroxy-3-methylpentanoate; (S)-2-Acetolactate; D-erythro-3-Methylmalate; (R)-3-Hydroxy-3-methyl-2-oxopentanoate

## Related pathways
Glycine, serine and threonine metabolism; Valine, leucine and isoleucine degradation; Pyruvate metabolism
